DTDP-L-rhamnose biosynthesis in Neisseria shayeganii 871

Class: Carbohydrate biosynthesis. Proteins placed by automatic annotation (unreviewed entries).

Member: dTDP-4-dehydrorhamnose 3,5-epimerase (EC 5.1.3.13). Genes: rfbC (HMPREF9371_2151, G4CKL1)
  dTDP-4-dehydro-6-deoxy-alpha-D-glucose = dTDP-4-dehydro-beta-L-rhamnose [RHEA:16969]
Member: dTDP-4-dehydrorhamnose reductase (EC 1.1.1.133). Genes: rfbD (HMPREF9371_0332, G4CFE3), rfbD2 (HMPREF9371_0495, G4CFV6)
  dTDP-beta-L-rhamnose + NADP(+) = dTDP-4-dehydro-beta-L-rhamnose + NADPH + H(+) [RHEA:21796]
